Glutamate metabolism in Neptunomonas antarctica S3 22
Subsystem of EMBL GEMs Neptunomonas antarctica S3 22, a genome-scale metabolic model of Neptunomonas antarctica S3 22. It holds 4 reactions and 8 genes.
The model file names no subsystems; reactions are grouped by the subsystem or pathway that their identifiers have in BiGG, VMH, KEGG or MetaCyc, so a group may be only a fragment of its pathway.

reaction | equation | compartment | EC | gene rule | PMID
GLNS: Glutamine synthetase | ATP + L-Glutamate + Ammonium => ADP + L-Glutamine + H+ + Phosphate | cytosol | 6.3.1.2 | WP_054341647.1 or WP_054341928.1 or WP_054342999.1 | -
GLUN: Glutaminase | L-Glutamine + H2O => L-Glutamate + Ammonium | cytosol | 6.3.5.5 | WP_054340735.1 or WP_054342416.1 | -
GLUDxi: Glutamate dehydrogenase  NAD | L-Glutamate + H2O + NAD+ => 2-Oxoglutarate + H+ + NADH + Ammonium | cytosol | 1.4.1.4 | WP_054341629.1 | -
GLUSy: Glutamate synthase (NADPH) | 2-Oxoglutarate + L-Glutamine + H+ + NADPH => 2 L-Glutamate + NADP+ | cytosol | 1.4.1.13 | WP_054342721.1 and WP_054342722.1 | -

Genes: WP_054341647.1, WP_054341928.1, WP_054342999.1, WP_054341629.1, WP_054340735.1, WP_054342416.1, WP_054342721.1, WP_054342722.1